BnaC04g31720D targets
Brassica napus, PlantRegMap

Method: promoter motif matches that lie in conserved elements or pass the FunTFBS conservation filter

Targets with a functional binding site (FunTFBS) (34):
BnaC04g56730D, BnaCnng04830D, BnaC05g08100D, BnaA02g34350D, BnaC08g49840D, BnaA04g08670D, BnaA09g48040D, BnaC04g06070D, BnaA02g30040D, BnaA06g21160D, BnaC07g46070D, BnaC09g15620D, BnaA01g01150D, BnaA09g10040D, BnaC03g47270D, BnaA08g05750D, BnaA06g21170D, BnaA07g20810D, BnaCnng15540D, BnaC06g40450D, BnaA09g45320D, BnaC07g48990D, BnaC03g70620D, BnaA10g30440D, BnaA06g17950D,
BnaC01g21730D, BnaC05g39640D, BnaC05g17490D, BnaC08g23590D, BnaC07g29290D, BnaC03g19830D, BnaC07g26320D, BnaAnng14200D, BnaA09g30760D
